Organism: Legionella clemsonensis. Proteins placed by automatic annotation (unreviewed entries).

Member: lipid IVA 3-deoxy-D-manno-octulosonic acid transferase (EC 2.4.99.12). Genes: waaA (clem_10810, A0A222P4D1)
  lipid IVA (E. coli) + CMP-3-deoxy-beta-D-manno-octulosonate = alpha-Kdo-(2->6)-lipid IVA (E. coli) + CMP + H(+) [RHEA:28066]

Pathway: LPS core biosynthesis (bacterial outer membrane biogenesis) in Legionella clemsonensis.
